Glycerophospholipid metabolism in Nothoprocta perdicaria

Class: Membrane lipid metabolism. Proteins placed by automatic annotation (unreviewed entries).

Member: glycerone-phosphate O-acyltransferase (EC 2.3.1.42). Genes: GNPAT (A0A8C6Z5R5)
  dihydroxyacetone phosphate + hexadecanoyl-CoA = 1-hexadecanoylglycerone 3-phosphate + CoA [RHEA:40715]
  dihydroxyacetone phosphate + an acyl-CoA = a 1-acylglycerone 3-phosphate + CoA [RHEA:17657]
